One subsystem of EMBL GEMs Microbacterium azadirachtae ARN176, a genome-scale metabolic model of Microbacterium azadirachtae ARN176: 92 reactions and 102 genes.
The model file names no subsystems; reactions are grouped by the subsystem or pathway that their identifiers have in BiGG, VMH, KEGG or MetaCyc, so a group may be only a fragment of its pathway.

1. 2  hydroxymethyl phenol transport inout via proton symport
   H+ [extracellular space] + 2 Hydroxymethyl phenol [extracellular space] <-> H+ [cytosol] + 2 Hydroxymethyl phenol [cytosol]

2. 2 Phosphoglycolate transport inout via proton symport
   H+ [extracellular space] + 2-Phosphoglycolate [extracellular space] <-> 2-Phosphoglycolate [cytosol] + H+ [cytosol]

3. 3  AMP transport inout via proton symport
   3'-AMP [extracellular space] + H+ [extracellular space] <-> H+ [cytosol] + 3'-AMP [cytosol]

4. 3  CMP transport in via proton symport
   3'-cmp [extracellular space] + H+ [extracellular space] <-> H+ [cytosol] + 3'-cmp [cytosol]

5. Guanosine 3  phsophate transport inout via proton symport
   3'-GMP [extracellular space] + H+ [extracellular space] <-> H+ [cytosol] + 3'-GMP [cytosol]

6. 3  UMP transport in via proton symport
   3'-UMP [extracellular space] + H+ [extracellular space] <-> H+ [cytosol] + 3'-UMP [cytosol]

7. Adenosine transport in via proton symport
   Adenosine [extracellular space] + H+ [extracellular space] -> Adenosine [cytosol] + H+ [cytosol]
   Genes: WP_045273526.1

8. L-alanine transport via ABC system
   ATP [cytosol] + H2O [cytosol] + L-Alanine [extracellular space] -> ADP [cytosol] + L-Alanine [cytosol] + H+ [cytosol] + Phosphate [cytosol]
   Genes: WP_045270445.1 and WP_045270447.1 and WP_045273240.1 and WP_082076482.1 and WP_082076829.1

9. L-arabinose transport via ABC system, EC 3.6.3.17
   ATP [cytosol] + H2O [cytosol] + L-Arabinose [extracellular space] -> ADP [cytosol] + L-Arabinose [cytosol] + H+ [cytosol] + Phosphate [cytosol]
   Genes: WP_045272078.1 or (WP_045271876.1 and WP_045273823.1 and WP_052680162.1)

10. L-arabinose transport via proton symport
   L-Arabinose [extracellular space] + H+ [extracellular space] <-> L-Arabinose [cytosol] + H+ [cytosol]
   Genes: WP_045270615.1 or WP_052680325.1

11. Arbutin transport via PEPPyr PTS
   Phosphoenolpyruvate [cytosol] + Arbutin [extracellular space] -> Arbutin 6-phosphate [cytosol] + Pyruvate [cytosol]

12. L asparagine reversible transport via proton symport
   L-Asparagine [extracellular space] + H+ [extracellular space] <-> L-Asparagine [cytosol] + H+ [cytosol]
   Genes: WP_082076447.1

13. Beta Alanine transport in via proton symport
   Beta-Alanine [extracellular space] + H+ [extracellular space] -> Beta-Alanine [cytosol] + H+ [cytosol]
   Genes: WP_045272139.1

14. Cadmium transport out via ABC system, EC 3.6.3.46
   ATP [cytosol] + Cadmium [cytosol] + H2O [cytosol] -> ADP [cytosol] + H+ [cytosol] + Phosphate [cytosol] + Cadmium [extracellular space]
   Genes: WP_045272798.1

15. Cadminum transport out via antiport
   Cadmium [cytosol] + H+ [extracellular space] + Potassium [extracellular space] -> H+ [cytosol] + Potassium [cytosol] + Cadmium [extracellular space]
   Genes: WP_045272276.1

16. Oligo-cellulose (6) transport via ABC system
   ATP [cytosol] + H2O [cytosol] + Cellulose (n=6 repeating units) [extracellular space] -> ADP [cytosol] + H+ [cytosol] + Phosphate [cytosol] + Cellulose (n=6 repeating units) [cytosol]

17. Choline transport via ABC system
   ATP [cytosol] + H2O [cytosol] + Choline [extracellular space] -> ADP [cytosol] + Choline [cytosol] + H+ [cytosol] + Phosphate [cytosol]
   Genes: WP_045271564.1 and WP_045271565.1 and WP_045271566.1 and WP_045271567.1

18. Choline sulfate transport in via ABC system
   ATP [cytosol] + H2O [cytosol] + Choline sulfate [extracellular space] -> ADP [cytosol] + H+ [cytosol] + Phosphate [cytosol] + Choline sulfate [cytosol]

19. Citrate transport in via Ca complex
   Calcium [extracellular space] + Citrate [extracellular space] + H+ [extracellular space] -> Calcium [cytosol] + Citrate [cytosol] + H+ [cytosol]
   Genes: WP_045272821.1

20. Chloride transport via proton antiport (2:1) (periplasm)
   H+ [cytosol] + 2 Chloride [extracellular space] <-> 2 Chloride [cytosol] + H+ [extracellular space]

21. Cytosine transport in via proton symport
   Cytosine [extracellular space] + H+ [extracellular space] -> Cytosine [cytosol] + H+ [cytosol]
   Genes: WP_045273526.1 or WP_045273542.1 or WP_045273938.1

22. Diacetyl transport out via proton antiport
   H+ [extracellular space] + Diacetyl [cytosol] -> H+ [cytosol] + Diacetyl [extracellular space]

23. D-alanine transport via proton symport
   D-Alanine [extracellular space] + H+ [extracellular space] <-> D-Alanine [cytosol] + H+ [cytosol]
   Genes: WP_045271498.1

24. Dipeptide transport via ABC system  cgly
   ATP [cytosol] + H2O [cytosol] + Cys-Gly [extracellular space] -> ADP [cytosol] + Cys-Gly [cytosol] + H+ [cytosol] + Phosphate [cytosol]
   Genes: WP_045272222.1 and WP_045273530.1 and WP_045273811.1 and WP_082076719.1

25. D-serine transport via proton symport
   H+ [extracellular space] + D-Serine [extracellular space] <-> H+ [cytosol] + D-Serine [cytosol]
   Genes: WP_045271498.1

26. Iron (II) transport via ABC system
   ATP [cytosol] + H2O [cytosol] + Fe2+ [extracellular space] -> ADP [cytosol] + Fe2+ [cytosol] + H+ [cytosol] + Phosphate [cytosol]
   Genes: WP_045271736.1 and WP_045273122.1

27. Iron (III) transport via ABC system, EC 3.6.3.30
   ATP [cytosol] + H2O [cytosol] + Fe3+ [extracellular space] -> ADP [cytosol] + Fe3+ [cytosol] + H+ [cytosol] + Phosphate [cytosol]
   Genes: WP_045271736.1 and WP_045273122.1

28. Ferric iron uptake, plasma membrane
   Fe3+ [extracellular space] -> Fe3+ [cytosol]
   Genes: WP_045273804.1 and WP_045273805.1 and WP_082076900.1

29. Folate transport via proton simport
   H+ [extracellular space] + Folate [extracellular space] <-> H+ [cytosol] + Folate [cytosol]

30. Fumarate reversible transport via symport
   Fumarate [extracellular space] + H+ [extracellular space] <-> Fumarate [cytosol] + H+ [cytosol]
   Genes: WP_045273799.1

31. D galactose transport in via proton symport
   D-Galactose [extracellular space] + H+ [extracellular space] -> D-Galactose [cytosol] + H+ [cytosol]
   Genes: WP_045272267.1 or WP_052680325.1 or WP_082076786.1

32. D-galacturonate transport via proton symport, reversible
   D-Galacturonate [extracellular space] + H+ [extracellular space] <-> D-Galacturonate [cytosol] + H+ [cytosol]
   Genes: WP_045273144.1

33. D-glucose transport via ABC system, EC 3.6.3.17
   ATP [cytosol] + H2O [cytosol] + D-Glucose [extracellular space] -> ADP [cytosol] + D-Glucose [cytosol] + H+ [cytosol] + Phosphate [cytosol]
   Genes: WP_045271670.1 and WP_045272077.1 and WP_045273471.1

34. D-gluconate transport via proton symport, reversible
   D-Gluconate [extracellular space] + H+ [extracellular space] <-> D-Gluconate [cytosol] + H+ [cytosol]
   Genes: WP_045272929.1

35. D-glucuronate transport via proton symport, reversible
   D-Glucuronate [extracellular space] + H+ [extracellular space] <-> D-Glucuronate [cytosol] + H+ [cytosol]
   Genes: WP_045273144.1

36. L-glutamine transport via ABC system, EC 3.6.3.21
   ATP [cytosol] + H2O [cytosol] + L-Glutamine [extracellular space] -> ADP [cytosol] + L-Glutamine [cytosol] + H+ [cytosol] + Phosphate [cytosol]
   Genes: (WP_045272315.1 and WP_045272864.1 and WP_045272866.1) or (WP_045272312.1 and WP_045272313.1 and WP_045272314.1 and WP_045272865.1)

37. L-glutamate transport via ABC system, EC 3.6.3.21
   ATP [cytosol] + H2O [cytosol] + L-Glutamate [extracellular space] -> ADP [cytosol] + L-Glutamate [cytosol] + H+ [cytosol] + Phosphate [cytosol]
   Genes: WP_045272865.1 and WP_045272866.1

38. L glutamate transport via proton symport  reversible
   L-Glutamate [extracellular space] + H+ [extracellular space] <-> L-Glutamate [cytosol] + H+ [cytosol]
   Genes: WP_082076528.1

39. Glucan transport via ATP transporter
   ATP [cytosol] + H2O [cytosol] + Beta-1,3/1,4-glucan (Barley, n=6, Glc beta1->3,4 Glc) [extracellular space] -> ADP [cytosol] + H+ [cytosol] + Phosphate [cytosol] + Beta-1,3/1,4-glucan (Barley, n=6, Glc beta1->3,4 Glc) [cytosol]

40. Glucan transport via ATP transporter
   ATP [cytosol] + H2O [cytosol] + Beta-1,3/1,4-glucan (Barley, n=4, Glc beta1->3,4 Glc) [extracellular space] -> ADP [cytosol] + H+ [cytosol] + Phosphate [cytosol] + Beta-1,3/1,4-glucan (Barley, n=4, Glc beta1->3,4 Glc) [cytosol]

41. Glycine betaine transport via ABC system
   ATP [cytosol] + H2O [cytosol] + Glycine betaine [extracellular space] -> ADP [cytosol] + Glycine betaine [cytosol] + H+ [cytosol] + Phosphate [cytosol]
   Genes: (WP_045271609.1 and WP_045271610.1 and WP_045271611.1) or (WP_045271564.1 and WP_045271565.1 and WP_045271566.1 and WP_045271567.1)

42. Glycine betaine transport via proton symport, reversible
   Glycine betaine [extracellular space] + H+ [extracellular space] <-> Glycine betaine [cytosol] + H+ [cytosol]

43. Sn-Glycerol 3-phosphate transport via ABC system, EC 3.6.3.20
   ATP [cytosol] + H2O [cytosol] + Glycerol 3-phosphate [extracellular space] -> ADP [cytosol] + Glycerol 3-phosphate [cytosol] + H+ [cytosol] + Phosphate [cytosol]
   Genes: WP_045272741.1 and WP_045272742.1 and WP_082076874.1

44. Glycerol transport via uniport (facilitated diffusion)
   Glycerol [extracellular space] -> Glycerol [cytosol]
   Genes: WP_045273245.1

45. Hexadecanoate transport via proton symport
   H+ [periplasm] + Hexadecanoate (n-C16:0) [periplasm] -> H+ [cytosol] + Hexadecanoate (n-C16:0) [cytosol]
   Genes: WP_045271445.1

46. L histidine reversible transport via proton symport
   H+ [extracellular space] + L-Histidine [extracellular space] <-> H+ [cytosol] + L-Histidine [cytosol]
   Genes: WP_045272758.1 or WP_052680398.1

47. Hydroquinone transport inout via proton symport
   H+ [extracellular space] + Hydroquinone [extracellular space] <-> H+ [cytosol] + Hydroquinone [cytosol]

48. L-isoleucine transport via ABC system
   ATP [cytosol] + H2O [cytosol] + L-Isoleucine [extracellular space] -> ADP [cytosol] + H+ [cytosol] + L-Isoleucine [cytosol] + Phosphate [cytosol]
   Genes: WP_045270445.1 and WP_045270447.1 and WP_045273240.1 and WP_082076482.1 and WP_082076829.1

49. Inosine transport in via proton symport
   H+ [extracellular space] + Inosine [extracellular space] -> H+ [cytosol] + Inosine [cytosol]
   Genes: WP_045273526.1

50. Inositol transport in via proton symport
   H+ [extracellular space] + Myo-Inositol [extracellular space] <-> H+ [cytosol] + Myo-Inositol [cytosol]
   Genes: WP_045270627.1 or WP_045273680.1

51. Potassium ABC transporter, EC 3.6.3.12
   ATP [cytosol] + H2O [cytosol] + Potassium [extracellular space] -> ADP [cytosol] + H+ [cytosol] + Potassium [cytosol] + Phosphate [cytosol]
   Genes: WP_045271742.1 and WP_045271743.1 and WP_082076672.1

52. Potassium transport via uniport (facilitated diffusion)
   Potassium [extracellular space] -> Potassium [cytosol]
   Genes: WP_082076700.1

53. Lactose transport via ABC system (import)
   ATP [cytosol] + H2O [cytosol] + Lactose [extracellular space] -> ADP [cytosol] + H+ [cytosol] + Lactose [cytosol] + Phosphate [cytosol]
   Genes: WP_045272741.1 and WP_045273728.1 and WP_052680160.1

54. L-leucine transport via ABC system
   ATP [cytosol] + H2O [cytosol] + L-Leucine [extracellular space] -> ADP [cytosol] + H+ [cytosol] + L-Leucine [cytosol] + Phosphate [cytosol]
   Genes: WP_045270445.1 and WP_045270447.1 and WP_045273240.1 and WP_082076482.1 and WP_082076829.1

55. Laminoribiose transport via ABC-transporter
   ATP [cytosol] + H2O [cytosol] + Laminaribiose [extracellular space] -> ADP [cytosol] + H+ [cytosol] + Phosphate [cytosol] + Laminaribiose [cytosol]

56. L lysine transport out via proton antiport reversible
   L-Lysine [cytosol] + H+ [extracellular space] -> H+ [cytosol] + L-Lysine [extracellular space]
   Genes: WP_045272793.1

57. L malate reversible transport via proton symport
   H+ [extracellular space] + L-Malate [extracellular space] <-> H+ [cytosol] + L-Malate [cytosol]
   Genes: WP_045273799.1

58. Na+/malate symporter
   L-Malate [extracellular space] + Sodium [extracellular space] -> L-Malate [periplasm] + Sodium [periplasm]

59. Maltose transport via ABC system, EC 3.6.3.19
   ATP [cytosol] + H2O [cytosol] + Maltose [extracellular space] -> ADP [cytosol] + H+ [cytosol] + Maltose [cytosol] + Phosphate [cytosol]
   Genes: (WP_045270439.1 and WP_045271669.1 and WP_052680003.1) or (WP_045271670.1 and WP_045272077.1 and WP_045273471.1)

60. MALTHPabc
   ATP [cytosol] + H2O [cytosol] + Maltoheptaose [extracellular space] -> ADP [cytosol] + H+ [cytosol] + Maltoheptaose [cytosol] + Phosphate [cytosol]
   Genes: WP_045271670.1 and WP_045272077.1 and WP_045273471.1

61. L-methionine transport via ABC system
   ATP [cytosol] + H2O [cytosol] + L-Methionine [extracellular space] -> ADP [cytosol] + H+ [cytosol] + L-Methionine [cytosol] + Phosphate [cytosol]
   Genes: WP_045270819.1 and WP_045270820.1 and WP_045270821.1

62. Magnesium transport in/out via permease (no H+)
   Magnesium [extracellular space] -> Magnesium [cytosol]
   Genes: WP_045271484.1 or WP_045272141.1 or WP_045272243.1

63. Manganese transport via ABC system, EC 3.6.3.35
   ATP [cytosol] + H2O [cytosol] + Mn2+ [extracellular space] -> ADP [cytosol] + H+ [cytosol] + Mn2+ [cytosol] + Phosphate [cytosol]
   Genes: WP_045271463.1

64. Manganese transport in via proton symport
   H+ [extracellular space] + Mn2+ [extracellular space] -> H+ [cytosol] + Mn2+ [cytosol]
   Genes: WP_045271203.1

65. Sodium proton antiporter (H:NA is 2)
   Sodium [cytosol] + 2 H+ [extracellular space] -> 2 H+ [cytosol] + Sodium [extracellular space]
   Genes: WP_045270459.1 or WP_045270770.1

66. O-antigen unit (O5) translocase
   H+ [periplasm] + Undecaprenyl diphosphate galactose-rhamnose-mannose-abequose-acetyl [cytosol] -> H+ [cytosol] + Undecaprenyl diphosphate galactose-rhamnose-mannose-abequose-acetyl [periplasm]

67. O-antigen unit (O5) translocase
   Undecaprenyl diphosphate galactose-rhamnose-mannose-abequose-acetyl [periplasm] -> Undecaprenyl diphosphate galactose-rhamnose-mannose-abequose-acetyl [extracellular space]

68. Phosphate transport via ABC system, EC 3.6.3.27
   ATP [cytosol] + H2O [cytosol] + Phosphate [extracellular space] -> ADP [cytosol] + H+ [cytosol] + 2 Phosphate [cytosol]
   Genes: WP_045273444.1

69. L-proline transport via ABC system
   ATP [cytosol] + H2O [cytosol] + L-Proline [extracellular space] -> ADP [cytosol] + H+ [cytosol] + Phosphate [cytosol] + L-Proline [cytosol]
   Genes: (WP_045271609.1 and WP_045271610.1 and WP_045271611.1) or (WP_045271564.1 and WP_045271565.1 and WP_045271566.1 and WP_045271567.1)

70. Putrescine transport via ABC system, EC 3.6.3.31
   ATP [cytosol] + H2O [cytosol] + Putrescine [extracellular space] -> ADP [cytosol] + H+ [cytosol] + Phosphate [cytosol] + Putrescine [cytosol]
   Genes: WP_045273559.1 and WP_045273560.1 and WP_045273561.1 and WP_082076872.1

71. Raffinose transport in via proton symport
   H+ [extracellular space] + Raffinose [extracellular space] -> H+ [cytosol] + Raffinose [cytosol]

72. D-ribose transport via ABC system, EC 3.6.3.17
   ATP [cytosol] + H2O [cytosol] + D-Ribose [extracellular space] -> ADP [cytosol] + H+ [cytosol] + Phosphate [cytosol] + D-Ribose [cytosol]
   Genes: WP_045271670.1 and WP_045272077.1 and WP_045273471.1

73. SKMt2
   H+ [extracellular space] + Shikimate [extracellular space] <-> H+ [cytosol] + Shikimate [cytosol]
   Genes: WP_045271942.1

74. Spermidine transport via ABC system, EC 3.6.3.31
   ATP [cytosol] + H2O [cytosol] + Spermidine [extracellular space] -> ADP [cytosol] + H+ [cytosol] + Phosphate [cytosol] + Spermidine [cytosol]
   Genes: WP_045273559.1 and WP_045273560.1 and WP_045273561.1 and WP_082076872.1

75. Sulfur diffusion
   Sulfur [extracellular space] <-> Sulfur [cytosol]
   Genes: none (spontaneous)

76. Sucrose ABC transporter (periplasm)
   ATP [cytosol] + H2O [cytosol] + Sucrose [periplasm] -> ADP [cytosol] + H+ [cytosol] + Phosphate [cytosol] + Sucrose [cytosol]
   Genes: WP_045273390.1 and WP_045273391.1 and WP_045273471.1 and WP_082076850.1

77. Trehalose  transport via ABC system
   ATP [cytosol] + H2O [cytosol] + Trehalose [extracellular space] -> ADP [cytosol] + H+ [cytosol] + Phosphate [cytosol] + Trehalose [cytosol]
   Genes: WP_045271670.1 and WP_045272077.1 and WP_045273471.1

78. Uracil transport in via proton symport
   H+ [extracellular space] + Uracil [extracellular space] -> H+ [cytosol] + Uracil [cytosol]
   Genes: WP_045271787.1

79. Urate permease
   H+ [extracellular space] + Urate [extracellular space] <-> H+ [cytosol] + Urate [cytosol]
   Genes: WP_082076771.1

80. L-valine transport via ABC system
   ATP [cytosol] + H2O [cytosol] + L-Valine [extracellular space] -> ADP [cytosol] + H+ [cytosol] + Phosphate [cytosol] + L-Valine [cytosol]
   Genes: WP_045270445.1 and WP_045270447.1 and WP_045273240.1 and WP_082076482.1 and WP_082076829.1

81. Xanthine transport in via proton symport
   H+ [extracellular space] + Xanthine [extracellular space] -> H+ [cytosol] + Xanthine [cytosol]
   Genes: WP_082076461.1 or WP_082076771.1

82. Xylotriose ABC transport
   ATP [cytosol] + H2O [cytosol] + Xylotriose [extracellular space] -> ADP [cytosol] + H+ [cytosol] + Phosphate [cytosol] + Xylotriose [cytosol]

83. D-xylose transport via ABC system
   ATP [cytosol] + H2O [cytosol] + D-Xylose [extracellular space] -> ADP [cytosol] + H+ [cytosol] + Phosphate [cytosol] + D-Xylose [cytosol]
   Genes: (WP_045271508.1 and WP_045271509.1 and WP_045271549.1) or (WP_045271670.1 and WP_045272077.1 and WP_045273471.1)

84. Oligo-xylan ABC transport
   ATP [cytosol] + H2O [cytosol] + Xylan (4 backbone units, 1 glcur side chain) [extracellular space] -> ADP [cytosol] + H+ [cytosol] + Phosphate [cytosol] + Xylan (4 backbone units, 1 glcur side chain) [cytosol]

85. Xylobiose ABC transport
   ATP [cytosol] + H2O [cytosol] + Xylobiose [extracellular space] -> ADP [cytosol] + H+ [cytosol] + Phosphate [cytosol] + Xylobiose [cytosol]

86. D-xylose transport in via proton symport
   H+ [extracellular space] + D-Xylose [extracellular space] -> H+ [cytosol] + D-Xylose [cytosol]
   Genes: WP_052680325.1

87. Cobalt transport via ABC system
   ATP [cytosol] + H2O [cytosol] + Co2+ [extracellular space] -> ADP [cytosol] + Co2+ [cytosol] + H+ [cytosol] + Phosphate [cytosol]
   Genes: (WP_045271848.1 and WP_082076579.1) or (WP_045271848.1 and WP_082076693.1)

88. Cobalt (Co+2) transport via diffusion (extracellular to cytoplasm)
   Co2+ [cytosol] <-> Co2+ [extracellular space]
   Genes: WP_045271484.1

89. Copper transport via ABC system, EC 3.6.3.4
   ATP [cytosol] + H2O [cytosol] + Cu2+ [extracellular space] -> ADP [cytosol] + Cu2+ [cytosol] + H+ [cytosol] + Phosphate [cytosol]
   Genes: WP_045271422.1

90. Copper export via ATPase, EC 3.6.3.4
   ATP [cytosol] + Cu2+ [cytosol] + H2O [cytosol] -> ADP [cytosol] + H+ [cytosol] + Phosphate [cytosol] + Cu2+ [extracellular space]
   Genes: WP_045271422.1 or WP_045271597.1 or WP_082076511.1

91. Zinc transport out via antiport
   Zinc [cytosol] + H+ [extracellular space] + Potassium [extracellular space] -> H+ [cytosol] + Potassium [cytosol] + Zinc [extracellular space]
   Genes: WP_045272276.1

92. Zinc transport via ABC system, EC 3.6.3.5
   ATP [cytosol] + H2O [cytosol] + Zinc [extracellular space] -> ADP [cytosol] + H+ [cytosol] + Phosphate [cytosol] + Zinc [cytosol]
   Genes: WP_045271463.1

Genes: WP_045273526.1, WP_045270445.1, WP_045270447.1, WP_045273240.1, WP_082076482.1, WP_082076829.1, WP_045272078.1, WP_045271876.1, WP_045273823.1, WP_052680162.1, WP_045270615.1, WP_052680325.1, WP_082076447.1, WP_045272139.1, WP_045272798.1, WP_045272276.1, WP_045271564.1, WP_045271565.1, WP_045271566.1, WP_045271567.1, WP_045272821.1, WP_045271848.1, WP_082076579.1, WP_082076693.1, WP_045271484.1, WP_045273542.1, WP_045273938.1, WP_045271422.1, WP_045271597.1, WP_082076511.1, WP_045271498.1, WP_045272222.1, WP_045273530.1, WP_045273811.1, WP_082076719.1, WP_045271736.1, WP_045273122.1, WP_045273804.1, WP_045273805.1, WP_082076900.1, WP_045273799.1, WP_045272267.1, WP_082076786.1, WP_045273144.1, WP_045271670.1, WP_045272077.1, WP_045273471.1, WP_045272929.1, WP_045272315.1, WP_045272864.1, WP_045272866.1, WP_045272312.1, WP_045272313.1, WP_045272314.1, WP_045272865.1, WP_082076528.1, WP_045271609.1, WP_045271610.1, WP_045271611.1, WP_045272741.1, WP_045272742.1, WP_082076874.1, WP_045273245.1, WP_045271445.1, WP_045272758.1, WP_052680398.1, WP_045270627.1, WP_045273680.1, WP_045271742.1, WP_045271743.1, WP_082076672.1, WP_082076700.1, WP_045273728.1, WP_052680160.1, WP_045272793.1, WP_045270439.1, WP_045271669.1, WP_052680003.1, WP_045270819.1, WP_045270820.1, WP_045270821.1, WP_045272141.1, WP_045272243.1, WP_045271463.1, WP_045271203.1, WP_045270459.1, WP_045270770.1, WP_045273444.1, WP_045273559.1, WP_045273560.1, WP_045273561.1, WP_082076872.1, WP_045271942.1, WP_045273390.1, WP_045273391.1, WP_082076850.1, WP_045271787.1, WP_082076771.1, WP_082076461.1, WP_045271508.1, WP_045271509.1, WP_045271549.1

Subsystem: Transport